Glycerol degradation via glycerol kinase pathway in Allacma fusca

Class: Polyol metabolism. Proteins placed by automatic annotation (unreviewed entries).

Other members. Genes: AFUS01_LOCUS1405 (A0A8J2J0G1), AFUS01_LOCUS40896 (A0A8J2LYS7), AFUS01_LOCUS40596 (A0A8J2PHU6), AFUS01_LOCUS44528 (A0A8J2PLB6)
